# PTGS2
Organism: Homo sapiens

Predicted complexes listed under this subunit:
PTGS2, LMAN2L [hu.MAP2]
PTGS2, CNTNAP1, LMAN2L [hu.MAP2]
ASGR2, WARS1, PTGS2, SMIM5, LMAN2L, TENM3, PCDH10 [hu.MAP3]